Organism: Mongoliibacter ruber. Proteins placed by automatic annotation (unreviewed entries).

Sub-pathway: N(2)-acetyl-L-ornithine from L-glutamate
Step 1 of 4: amino-acid N-acetyltransferase (EC 2.3.1.1); glutamate N-acetyltransferase (EC 2.3.1.35). Genes: argJ (CLW00_109187, A0A2T0WI07)
  L-glutamate + acetyl-CoA = N-acetyl-L-glutamate + CoA + H(+) [RHEA:24292]
  N(2)-acetyl-L-ornithine + L-glutamate = N-acetyl-L-glutamate + L-ornithine [RHEA:15349]
Step 2 of 4: acetylglutamate kinase (EC 2.7.2.8). Genes: argB (CLW00_1169, A0A2T0WDR4), argB (CLW00_109184, A0A2T0WI25)
  N-acetyl-L-glutamate + ATP = N-acetyl-L-glutamyl 5-phosphate + ADP [RHEA:14629]
Step 3 of 4: N-acetyl-gamma-glutamyl-phosphate reductase (EC 1.2.1.38). Genes: argC (CLW00_11612, A0A2T0WDR5), argC (CLW00_109186, A0A2T0WHZ5)
  N-acetyl-L-glutamate 5-semialdehyde + phosphate + NADP(+) = N-acetyl-L-glutamyl 5-phosphate + NADPH + H(+) [RHEA:21588]
Step 4 of 4: acetylornithine transaminase (EC 2.6.1.11). Genes: argD (CLW00_109185, A0A2T0WI11)
  N(2)-acetyl-L-ornithine + 2-oxoglutarate = N-acetyl-L-glutamate 5-semialdehyde + L-glutamate [RHEA:18049]

Sub-pathway: carbamoyl phosphate from bicarbonate
Step 1 of 1: carbamoyl-phosphate synthase (glutamine-hydrolyzing) (EC 6.3.5.5). Genes: carA (CLW00_108131, A0A2T0WJD3)
  hydrogencarbonate + L-glutamine + 2 ATP + H2O = carbamoyl phosphate + L-glutamate + 2 ADP + phosphate + 2 H(+) [RHEA:18633]
  L-glutamine + H2O = L-glutamate + NH4(+) [RHEA:15889]

Sub-pathway: L-arginine from L-ornithine and carbamoyl phosphate
Step 3 of 3: argininosuccinate lyase (EC 4.3.2.1). Genes: argH (CLW00_1167, A0A2T0WDR2)
  2-(N(omega)-L-arginino)succinate = fumarate + L-arginine [RHEA:24020]

Not placed at a step:
Member: N-succinylornithine carbamoyltransferase (EC 2.1.3.11). Genes: argF' (CLW00_11610, A0A2T0WDT1)
  N(2)-succinyl-L-ornithine + carbamoyl phosphate = N(2)-succinyl-L-citrulline + phosphate + H(+) [RHEA:25884]
Other members. Genes: CLW00_11613 (A0A2T0WE96)

Pathway: L-arginine biosynthesis (amino-acid biosynthesis) in Mongoliibacter ruber.
